Organism: Aspergillus fijiensis CBS 313.89. Proteins placed by automatic annotation (unreviewed entries).

Sub-pathway: L-kynurenine from L-tryptophan
Step 2 of 2: arylformamidase (EC 3.5.1.9). Genes: BO72DRAFT_523673 (A0A8G1S4F4)
  N-formyl-L-kynurenine + H2O = L-kynurenine + formate + H(+) [RHEA:13009]

Pathway: L-tryptophan degradation via kynurenine pathway (amino-acid degradation) in Aspergillus fijiensis CBS 313.89.
